One subsystem of AGORA2 Klebsiella aerogenes G7, a genome-scale metabolic model of Klebsiella aerogenes G7, version 2.01: 30 reactions and 19 genes.
Reactions are grouped by the subsystem they have in other AGORA2 strains.

1. 3-deoxy-D-manno-octulosonic-acid 8-phosphate synthease, reversible, EC 2.5.1.55
   D-Arabinose 5-phosphate + H2O + Phosphoenolpyruvate <=> 3-Deoxy-D-manno-octulosonate 8-phosphate + phosphate  (cytoplasm)
   Genes: Klebsiella_aerogenes_G7__.RAST.CDS.1989
   MetaNetX MNXR3176

2. 3-deoxy-manno-octulosonate-8-phosphatase, EC 3.1.3.45
   H2O + 3-Deoxy-D-manno-octulosonate 8-phosphate => 3-Deoxy-D-manno-2-octulosonate + phosphate  (cytoplasm)
   Genes: Klebsiella_aerogenes_G7__.RAST.CDS.4521
   MetaNetX MNXR3175

3. 3-deoxy-manno-octulosonate cytidylyltransferase, EC 2.7.7.38
   CTP + 3-Deoxy-D-manno-2-octulosonate => CMP-3-deoxy-D-manno-octulosonate + Diphosphate  (cytoplasm)
   Genes: Klebsiella_aerogenes_G7__.RAST.CDS.2363
   MetaNetX MNXR69298

4. 3-deoxy-D-manno-octulosonic acid transferase, EC 2.4.99.13
   CMP-3-deoxy-D-manno-octulosonate + KDO-lipid IV(A) <=> CMP + H+ + KDO(2)-lipid IV(A)  (cytoplasm)
   Genes: Klebsiella_aerogenes_G7__.RAST.CDS.4142
   MetaNetX MNXR3620

5. Endotoxin Synthesis (lauroyl transferase), EC 2.3.1.-
   Dodecanoyl-ACP (n-C12:0ACP) + KDO(2)-lipid IV(A) => acyl carrier protein + KDO(2)-lipid IV(A) with laurate  (cytoplasm)
   Genes: Klebsiella_aerogenes_G7__.RAST.CDS.748 or Klebsiella_aerogenes_G7__.RAST.CDS.2100 or Klebsiella_aerogenes_G7__.RAST.CDS.2765 or Klebsiella_aerogenes_G7__.RAST.CDS.939
   MetaNetX MNXR37169

6. Endotoxin Synthesis (myristoyl transferase), EC 2.3.1.-
   KDO(2)-lipid IV(A) with laurate + Myristoyl-ACP (n-C14:0ACP) => acyl carrier protein + KDO(2)-lipid (A)  (cytoplasm)
   MetaNetX MNXR26675

7. heptosyltransferase I (LPS core synthesis), EC 2.4.1.-
   ADP-L-glycero-D-manno-heptose + KDO(2)-lipid (A) => ADP + H+ + heptosyl-kdo2-lipidA  (cytoplasm)
   Genes: Klebsiella_aerogenes_G7__.RAST.CDS.4150
   MetaNetX MNXR2941

8. heptosyltransferase II (LPS core synthesis), EC 2.4.1.-
   ADP-L-glycero-D-manno-heptose + heptosyl-kdo2-lipidA => ADP + H+ + heptosyl-heptosyl-kdo2-lipidA  (cytoplasm)
   Genes: Klebsiella_aerogenes_G7__.RAST.CDS.4151
   MetaNetX MNXR2942

9. LPS heptose kinase I (LPS core synthesis), EC 2.7.1.166
   ATP + heptosyl-heptosyl-kdo2-lipidA => ADP + H+ + phospho-heptosyl-heptosyl-kdo2-lipidA  (cytoplasm)
   MetaNetX MNXR69227

10. heptosyltransferase III (LPS core synthesis), EC 2.4.1.-
   ADP-L-glycero-D-manno-heptose + phospho-heptosyl-heptosyl-kdo2-lipidA => ADP + H+ + heptosyl-phospho-heptosyl-heptosyl-kdo2-lipidA  (cytoplasm)
   Genes: Klebsiella_aerogenes_G7__.RAST.CDS.4149
   MetaNetX MNXR83108

11. LPS heptose kinase II (LPS core synthesis), EC 2.7.1.167
   ATP + heptosyl-phospho-heptosyl-heptosyl-kdo2-lipidA => ADP + H+ + phospho-heptosyl-phospho-heptosyl-heptosyl-kdo2-lipidA  (cytoplasm)
   MetaNetX MNXR69228

12. 3-deoxy-D-manno-octulosonic acid transferase III (LPS core biosynthesis), EC 2.4.99.12
   CMP-3-deoxy-D-manno-octulosonate + phospho-heptosyl-phospho-heptosyl-heptosyl-kdo2-lipidA => CMP + H+ + kdo-phospho-heptosyl-phospho-heptosyl-heptosyl-kdo2-lipidA  (cytoplasm)
   MetaNetX MNXR69478

13. rhamnosyltransferase I (LPS core biosynthesis), EC 2.4.1.-
   dTDP-L-rhamnose + kdo-phospho-heptosyl-phospho-heptosyl-heptosyl-kdo2-lipidA => dTDP + H+ + inner core oligosaccharide lipid A (E coli)  (cytoplasm)
   MetaNetX MNXR94267

14. glucosyltransferase I (LPS core synthesis), EC 2.4.1.-
   inner core oligosaccharide lipid A (E coli) + UDPglucose => glucosyl-inner core oligosaccharide lipid A + H+ + UDP  (cytoplasm)
   Genes: Klebsiella_aerogenes_G7__.RAST.CDS.4148
   MetaNetX MNXR94192

15. galactosyltransferase I (LPS core synthesis), EC 2.4.1.-
   glucosyl-inner core oligosaccharide lipid A + UDPglucose => galactosyl-glucosyl-inner core oligosaccharide lipid A + H+ + UDP  (cytoplasm)
   MetaNetX MNXR69104

16. glucosyltransferase II (LPS core synthesis), EC 2.4.1.-
   galactosyl-glucosyl-inner core oligosaccharide lipid A + UDPglucose => glucosyl-galactosyl-glucosyl-inner core oligosaccharide lipid A + H+ + UDP  (cytoplasm)
   MetaNetX MNXR69158

17. glucosyltransferase III (LPS core synthesis), EC 2.4.1.-
   glucosyl-galactosyl-glucosyl-inner core oligosaccharide lipid A + UDPglucose => glucosyl-glucosyl-galactosyl-glucosyl-inner core oligosaccharide lipid A + H+ + UDP  (cytoplasm)
   MetaNetX MNXR69159

18. heptosyltransferase IV (LPS core synthesis), EC 2.4.1.56
   ADP-L-glycero-D-manno-heptose + glucosyl-glucosyl-galactosyl-glucosyl-inner core oligosaccharide lipid A => ADP + core oligosaccharide lipid A + H+  (cytoplasm)
   MetaNetX MNXR83109

19. 3-deoxy-D-manno-octulosonic acid transferase, EC 2.4.99.12
   CMP-3-deoxy-D-manno-octulosonate + 2,3,23-Tetrakis(beta-hydroxymyristoyl)-D-glucosaminyl-1,6-beta-D-glucosamine 1,4-bisphosphate => CMP + H+ + KDO-lipid IV(A)  (cytoplasm)
   Genes: Klebsiella_aerogenes_G7__.RAST.CDS.4142
   MetaNetX MNXR3619

20. sedoheptulose 7-phosphate isomerase (reversible), EC 5.3.1.-
   Sedoheptulose 7-phosphate <=> D-Glycero-D-manno-heptose 7-phosphate  (cytoplasm)
   MetaNetX MNXR19002

21. D-glycero-D-manno-heptose 7-phosphate kinase, EC 2.7.1.167, 2.7.7.70
   ATP + D-Glycero-D-manno-heptose 7-phosphate => ADP + D-Glycero-D-manno-heptose 1,7-bisphosphate + H+  (cytoplasm)
   MetaNetX MNXR58824

22. D-glycero-D-manno-heptose 1,7-bisphosphate phosphatase, EC 3.1.3.82, 3.1.3.83
   D-Glycero-D-manno-heptose 1,7-bisphosphate + H2O => D-Glycero-D-manno-heptose 1-phosphate + phosphate  (cytoplasm)
   Genes: Klebsiella_aerogenes_G7__.RAST.CDS.3040
   MetaNetX MNXR2786

23. D-glycero-D-manno-hepose 1-phosphate adenyltransferase, EC 2.7.1.167, 2.7.7.70
   ATP + D-Glycero-D-manno-heptose 1-phosphate + H+ => ADP-D-glycero-D-manno-heptose + Diphosphate  (cytoplasm)
   MetaNetX MNXR74523

24. ADP-D-glycero-D-manno-heptose epimerase, EC 5.1.3.20
   ADP-D-glycero-D-manno-heptose => ADP-L-glycero-D-manno-heptose  (cytoplasm)
   Genes: Klebsiella_aerogenes_G7__.RAST.CDS.4152
   MetaNetX MNXR74422

25. dTDP-4-dehydrorhamnose reductase, reversible, EC 1.1.1.133
   dTDP-4-dehydro-6-deoxy-L-mannose(2-) + H+ + NADPH <=> dTDP-L-rhamnose + NADP+  (cytoplasm)
   MetaNetX MNXR69950

26. UDP-3-O-acetylglucosamine deacetylase, EC 3.5.1.108
   H2O + UDP-3-O-(3-hydroxytetradecanoyl)-N-acetylglucosamine => Acetate + UDP-3-O-(3-hydroxytetradecanoyl)-D-glucosamine  (cytoplasm)
   Genes: Klebsiella_aerogenes_G7__.RAST.CDS.3146
   MetaNetX MNXR56025

27. UDP-3-O-(3-hydroxymyristoyl)glucosamine acyltransferase, EC 2.3.1.191
   (R)-3-Hydroxytetradecanoyl-[acyl-carrier protein] + UDP-3-O-(3-hydroxytetradecanoyl)-D-glucosamine => acyl carrier protein + H+ + UDP-2,3-bis(3-hydroxytetradecanoyl)glucosamine  (cytoplasm)
   Genes: Klebsiella_aerogenes_G7__.RAST.CDS.3062
   MetaNetX MNXR38093

28. Lipid A disaccaride synthase, EC 2.4.1.182
   2,3-Bis(3-hydroxytetradecanoyl)-beta-D-glucosaminyl 1-phosphate + UDP-2,3-bis(3-hydroxytetradecanoyl)glucosamine => H+ + Lipid A Disaccharide + UDP  (cytoplasm)
   Genes: Klebsiella_aerogenes_G7__.RAST.CDS.3059
   MetaNetX MNXR55674

29. Tetraacyldisaccharide 4kinase, EC 2.7.1.130
   ATP + Lipid A Disaccharide => ADP + H+ + 2,3,23-Tetrakis(beta-hydroxymyristoyl)-D-glucosaminyl-1,6-beta-D-glucosamine 1,4-bisphosphate  (cytoplasm)
   Genes: Klebsiella_aerogenes_G7__.RAST.CDS.2366
   MetaNetX MNXR5010

30. UDP-sugar hydrolase, EC 3.6.1.45
   H2O + UDP-2,3-bis(3-hydroxytetradecanoyl)glucosamine => 2 H+ + 2,3-Bis(3-hydroxytetradecanoyl)-beta-D-glucosaminyl 1-phosphate + UMP  (cytoplasm)
   Genes: Klebsiella_aerogenes_G7__.RAST.CDS.2779
   MetaNetX MNXR5314

Subsystem: Lipopolysaccharide biosynthesis